Organism: Microterricola viridarii ERGS5 02, genome GCF_001542775.1 (Actinomycetota); 12 of 12 orthologous groups of one pathway present.

- ArgA, N-acetylglutamate synthase (COG1246; EC 2.3.1.1): AWU67_RS00485 (WP_067225478.1, 168 aa), AWU67_RS08380 (WP_067227837.1, 146 aa)
  L-glutamate + acetyl-CoA = N-acetyl-L-glutamate + CoA + H(+)
- ArgJ, Glutamate N-acetyltransferase (ornithine transacetylase) (COG1364; EC 2.3.1.1;EC 2.3.1.35): AWU67_RS08705 (WP_067227955.1, 383 aa)
  L-glutamate + acetyl-CoA = N-acetyl-L-glutamate + CoA + H(+); N(2)-acetyl-L-ornithine + L-glutamate = N-acetyl-L-glutamate + L-ornithine
- ArgB, N-acetylglutamate kinase (COG0548; EC 2.7.2.8): AWU67_RS08700 (WP_082717162.1, 334 aa)
  N-acetyl-L-glutamate + ATP = N-acetyl-L-glutamyl 5-phosphate + ADP
- ArgC, N-acetyl-gamma-glutamylphosphate reductase (COG0002; EC 1.2.1.38): AWU67_RS08710 (WP_067227957.1, 351 aa)
  N-acetyl-L-glutamate 5-semialdehyde + phosphate + NADP(+) = N-acetyl-L-glutamyl 5-phosphate + NADPH + H(+)
- ArgD, Acetylornithine aminotransferase (COG0160; EC 2.6.1.11): AWU67_RS12090 (WP_067229366.1, 421 aa), AWU67_RS13125 (WP_067229889.1, 458 aa)
  N(2)-acetyl-L-ornithine + 2-oxoglutarate = N-acetyl-L-glutamate 5-semialdehyde + L-glutamate
- ArgD, Acetylornithine aminotransferase (COG4992; EC 2.6.1.11;EC 2.6.1.17): AWU67_RS08695 (WP_067227953.1, 400 aa), AWU67_RS15280 (WP_067231010.1, 411 aa)
  N(2)-acetyl-L-ornithine + 2-oxoglutarate = N-acetyl-L-glutamate 5-semialdehyde + L-glutamate; N-succinyl-(2S,6S)-2,6-diaminopimelate + 2-oxoglutarate = (S)-2-succinylamino-6-oxoheptanedioate + L-glutamate
- ArgE, Acetylornithine deacetylase (COG0624; EC 3.5.1.16): AWU67_RS03710 (WP_234407351.1, 463 aa), AWU67_RS03910 (WP_067226839.1, 451 aa), AWU67_RS06095 (WP_067227187.1, 442 aa), AWU67_RS06380 (WP_067227236.1, 479 aa), AWU67_RS08240 (WP_067227779.1, 378 aa), AWU67_RS10130 (WP_067228500.1, 414 aa), AWU67_RS17535 (WP_199922283.1, 644 aa)
  N(2)-acetyl-L-ornithine + H2O = L-ornithine + acetate
- CarA, Carbamoylphosphate synthase small subunit (COG0505; EC 6.3.5.5): AWU67_RS05260 (WP_199922349.1, 388 aa)
  hydrogencarbonate + L-glutamine + 2 ATP + H2O = carbamoyl phosphate + L-glutamate + 2 ADP + phosphate + 2 H(+)
- CarB, Carbamoylphosphate synthase large subunit (COG0458; EC 6.3.5.5): AWU67_RS05265 (WP_067227051.1, 1092 aa)
  hydrogencarbonate + L-glutamine + 2 ATP + H2O = carbamoyl phosphate + L-glutamate + 2 ADP + phosphate + 2 H(+)
- ArgF, Ornithine carbamoyltransferase (COG0078; EC 2.1.3.3): AWU67_RS08690 (WP_067227951.1, 309 aa)
  carbamoyl phosphate + L-ornithine = L-citrulline + phosphate + H(+)
- ArgG, Argininosuccinate synthase (COG0137; EC 6.3.4.5): AWU67_RS11990 (WP_067229317.1, 476 aa)
  L-citrulline + L-aspartate + ATP = 2-(N(omega)-L-arginino)succinate + AMP + diphosphate + H(+)
- ArgH, Argininosuccinate lyase (COG0165; EC 4.3.2.1): AWU67_RS08685 (WP_067227948.1, 496 aa)
  2-(N(omega)-L-arginino)succinate = fumarate + L-arginine

Pathway or system: Arginine biosynthesis.
